Organism: Rattus norvegicus (translated from human by orthology)

Regulation collected from pathway and interaction resources:
Binding partners, no direction known: Actn4 [HPRD, SPIKE; PMID 10915794, 16713569]

Target: A6IAP1
Identifier: A6IAP1